# Glutathione metabolism - Paramuribaculum intestinale
KEGG pathway pii00480
Organism: Paramuribaculum intestinale (Prokaryotes > Bacteria > Bacteroidota > Paramuribaculum)
Derived from the reference map by orthology, which does not show that the pathway is active here.
Only part of this genome's gene assignments is listed here.
Class: Metabolism > Metabolism of other amino acids

[Reactions]
Cys-Gly => Glycine + L-Cysteine. Cys-Gly + H2O <=> L-Cysteine + Glycine (R00899, EC 3.4.13.-). Catalysed by dipeptidase D: NF347_10130.
R-S-Cysteinylglycine => S-Substituted L-cysteine + Glycine. R-S-Cysteinylglycine + H2O <=> S-Substituted L-cysteine + Glycine (R04951, EC 3.4.13.-). Catalysed by dipeptidase D: NF347_10130.
